FAD biosynthesis in Methylophaga lonarensis MPL

Class: Cofactor biosynthesis. Proteins placed by automatic annotation (unreviewed entries).

Sub-pathway: FAD from FMN
Step 1 of 1: FAD synthase (EC 2.7.7.2); riboflavin kinase (EC 2.7.1.26). Genes: MPL1_02768 (M7P2V7)
  FMN + ATP + H(+) = FAD + diphosphate [RHEA:17237]
  riboflavin + ATP = FMN + ADP + H(+) [RHEA:14357]
